Selenocysteinyl-tRNA(Sec) biosynthesis in Thermaerobacter marianensis DSM 12885

Class: Aminoacyl-tRNA biosynthesis. Proteins placed by automatic annotation (unreviewed entries).

Sub-pathway: L-seryl-tRNA(Sec) from L-serine and tRNA(Sec)
Step 1 of 1: serine--tRNA ligase (EC 6.1.1.11). Genes: serS (Tmar_0009, E6SKE7)
  tRNA(Sec) + L-serine + ATP = L-seryl-tRNA(Sec) + AMP + diphosphate + H(+) [RHEA:42580]
  tRNA(Ser) + L-serine + ATP = L-seryl-tRNA(Ser) + AMP + diphosphate + H(+) [RHEA:12292]

Sub-pathway: selenocysteinyl-tRNA(Sec) from L-seryl-tRNA(Sec) (bacterial route)
Step 1 of 1: L-seryl-tRNA(Sec) selenium transferase (EC 2.9.1.1). Genes: selA (Tmar_1144, E6SKP9)
  L-seryl-tRNA(Sec) + selenophosphate + H(+) = L-selenocysteinyl-tRNA(Sec) + phosphate [RHEA:22728]
